# Tryptophan metabolism - Vitis vinifera (wine grape)
KEGG pathway vvi00380
Organism: Vitis vinifera (wine grape) (Eukaryotes > Plants > Eudicots > Grape family)
The steps and any description are KEGG's general ones. This genome's genes are matched to them by orthology.
Class: Metabolism > Amino acid metabolism

Melatonin biosynthesis, plants, tryptophan => serotonin => melatonin (module M00936, partly present):
(1) L-Tryptophan => Tryptamine. L-Tryptophan <=> Tryptamine + CO2 (R00685, EC 4.1.1.105, 4.1.1.28). Catalysed by aromatic-L-amino-acid/L-tryptophan decarboxylase: 100240846, 100251450, 100254909, 100263224, 100266935.
(2) Tryptamine => Serotonin. Reaction R12659. No gene is listed for this step.
(3) Serotonin => N-Acetylserotonin. Acetyl-CoA + Serotonin <=> CoA + N-Acetylserotonin (R02911, EC 2.3.1.87). Catalysed by aralkylamine N-acetyltransferase: 100241027, 100250235.
(4) N-Acetylserotonin => Melatonin. S-Adenosyl-L-methionine + N-Acetylserotonin <=> S-Adenosyl-L-homocysteine + Melatonin (R03130, EC 2.1.1.4). Catalysed by caffeic acid 3-O-methyltransferase / acetylserotonin O-methyltransferase / flavone 3'-O-methyltransferase: 100232862, 100232921, 100242108, 100253843, 100255690, 100260649, 100260763, 100260786, 100265976, 100265990, 100854172, 132253142; acetylserotonin O-methyltransferase, plant: OMT2.2 (100233031), 100243529, 100248671, OMT1 (100251744), 100256875, 100258846, 100260643, 100264018.

Further reactions:
  5-Hydroxy-L-tryptophan => Serotonin. 5-Hydroxy-L-tryptophan <=> Serotonin + CO2 (R02701, EC 4.1.1.28). Catalysed by aromatic-L-amino-acid/L-tryptophan decarboxylase: 100240846, 100251450, 100254909, 100263224, 100266935.
  3-Hydroxyanthranilate => Cinnavalininate. 2 3-Hydroxyanthranilate + 4 Oxygen <=> Cinnavalininate + 2 Superoxide + 2 Hydrogen peroxide + 2 H+ (R02670, EC 1.11.1.6). Catalysed by catalase: GCAT (100232861), 100244516.
  Indole-3-acetate => 2-Oxoindole-3-acetate. Indole-3-acetate + 2-Oxoglutarate + Oxygen <=> 2-Oxoindole-3-acetate + Succinate + CO2 (R12501, EC 1.14.11.-). Catalysed by 2-oxoglutarate-dependent dioxygenase: 100246634.
  Indole-3-acetaldehyde => Indole-3-acetate. Indole-3-acetaldehyde + NAD+ + H2O <=> Indole-3-acetate + NADH + H+ (R02678, EC 1.2.1.3). Catalysed by aldehyde dehydrogenase (NAD+): 100247106, 100248915, 100253650, 100259296, 100262043, 100262805, 100266331, 100267386; aldehyde dehydrogenase family 7 member A1: 100252622, 100261802.
  Indolepyruvate => Indole-3-acetate. Indolepyruvate + NADPH + H+ + Oxygen <=> Indole-3-acetate + NADP+ + H2O + CO2 (R10181, EC 1.14.13.168). Catalysed by indole-3-pyruvate monooxygenase: 100240804, 100245859, 100249017, 100251223, 100252539, 100252977, 100256048, 100260746, 100261685, 100262640.
  Indolepyruvate => L-Tryptophan. L-Methionine + Indolepyruvate <=> 4-Methylthio-2-oxobutanoic acid + L-Tryptophan (R12055, EC 2.6.1.-). Catalysed by aromatic aminotransferase: 100248010, 100255998.
  (Indol-3-yl)acetamide => Indole-3-acetate. (Indol-3-yl)acetamide + H2O <=> Indole-3-acetate + Ammonia (R03096, EC 3.5.1.4). Catalysed by amidase: 100240917, 100245248, 100250374, 100252118, 100260628, 100265841.
  Indolylmethylthiohydroximate => Indolylmethyl-desulfoglucosinolate. Indolylmethylthiohydroximate + UDP-glucose <=> Indolylmethyl-desulfoglucosinolate + UDP (R08164, EC 2.4.1.195). Catalysed by N-hydroxythioamide S-beta-glucosyltransferase: 100260341, 100260432.
  L-Tryptophan => Indolepyruvate. L-Tryptophan + Pyruvate <=> Indolepyruvate + L-Alanine (R10180, EC 2.6.1.99). Catalysed by L-tryptophan---pyruvate aminotransferase: 100245885, 100257504, 100262049.
  2-Oxoadipate => Glutaryl-CoA. 2-Oxoadipate + CoA + NAD+ <=> Glutaryl-CoA + CO2 + NADH + H+ (R01933, EC 1.2.1.-). Catalysed by dihydrolipoyl dehydrogenase: 100246037, 100246616, 100251123; 2-oxoglutarate dehydrogenase E2 component (dihydrolipoamide succinyltransferase): 100244395.
  Crotonoyl-CoA => (S)-3-Hydroxybutanoyl-CoA. (S)-3-Hydroxybutanoyl-CoA <=> Crotonoyl-CoA + H2O (R03026, EC 4.2.1.17). Catalysed by enoyl-CoA hydratase: 100246523.
  Acetoacetyl-CoA => Acetyl-CoA. 2 Acetyl-CoA <=> CoA + Acetoacetyl-CoA (R00238, EC 2.3.1.9). Catalysed by acetyl-CoA C-acetyltransferase: 100240809, 100855181.
  5-Hydroxykynurenine => 5-Hydroxykynurenamine. 5-Hydroxykynurenamine + CO2 <=> 5-Hydroxykynurenine (R04909, EC 4.1.1.28). Catalysed by aromatic-L-amino-acid/L-tryptophan decarboxylase: 100240846, 100251450, 100254909, 100263224, 100266935.
  5-Hydroxyindoleacetaldehyde => 5-Hydroxyindoleacetate. 5-Hydroxyindoleacetaldehyde + NAD+ + H2O <=> 5-Hydroxyindoleacetate + H+ + NADH (R04903, EC 1.2.1.3). Catalysed by aldehyde dehydrogenase (NAD+): 100247106, 100248915, 100253650, 100259296, 100262043, 100262805, 100266331, 100267386; aldehyde dehydrogenase family 7 member A1: 100252622, 100261802.
